Entner-Doudoroff pathway in Roseiarcus fermentans

Class: Carbohydrate metabolism. Proteins placed by automatic annotation (unreviewed entries).

Member: phosphogluconate dehydratase (EC 4.2.1.12). Genes: edd (DFR50_101180, A0A366FVR4)
  6-phospho-D-gluconate = 2-dehydro-3-deoxy-6-phospho-D-gluconate + H2O [RHEA:17277]
